A KEGG organism pathway
Organism: Salinimonas marina (Prokaryotes > Bacteria > other Gammaproteobacteria > Salinimonas)
Projected from a reference pathway through KEGG orthologs, so not all of it need apply to this organism.

Reaction sequence 1:
1. UDP => dUDP. dUDP + Thioredoxin disulfide + H2O <=> Thioredoxin + UDP (R02018, EC 1.17.4.1). Catalysed by ribonucleoside-diphosphate reductase alpha chain: nrdA (IT774_07215); ribonucleoside-diphosphate reductase beta chain: nrdB (IT774_07210).
2. dUDP <=> dUTP. ATP + dUDP <=> ADP + dUTP (R02331, EC 2.7.4.6). Catalysed by nucleoside-diphosphate kinase: ndk (IT774_04585).
3. dUTP => dUMP. dUTP + H2O <=> dUMP + Diphosphate (R02100, EC 3.6.1.23). Catalysed by dUTP diphosphatase: dut (IT774_07550).
4. dUMP => dTMP. dUMP + 5,10-Methylenetetrahydrofolate <=> Dihydrofolate + dTMP (R02101, EC 2.1.1.45). Catalysed by thymidylate synthase: IT774_14560. Alternatively: 5,10-Methylenetetrahydrofolate + dUMP + NADPH + H+ <=> Tetrahydrofolate + dTMP + NADP+ (R06613, EC 2.1.1.148). Catalysed by thymidylate synthase (FAD): IT774_07455.
5. dTMP => dTDP. ATP + dTMP <=> ADP + dTDP (R02094, EC 2.7.4.9). Catalysed by dTMP kinase: IT774_09340.
6. dTDP <=> dTTP. ATP + dTDP <=> ADP + dTTP (R02093, EC 2.7.4.6). Catalysed by nucleoside-diphosphate kinase: ndk.

Reaction sequence 2:
1. UMP <=> UDP. ATP + UMP <=> ADP + UDP (R00158, EC 2.7.4.22). Catalysed by uridylate kinase: pyrH (IT774_12730).
2. UDP <=> UTP. ATP + UDP <=> ADP + UTP (R00156, EC 2.7.4.6). Catalysed by nucleoside-diphosphate kinase: ndk.
3. UTP => CTP. ATP + UTP + Ammonia <=> ADP + Orthophosphate + CTP (R00571, EC 6.3.4.2). Catalysed by CTP synthase: IT774_13045. Alternatively: ATP + UTP + L-Glutamine + H2O <=> ADP + Orthophosphate + CTP + L-Glutamate (R00573, EC 6.3.4.2). Catalysed by CTP synthase: IT774_13045.
4. CTP <=> CDP. ATP + CDP <=> ADP + CTP (R00570, EC 2.7.4.6). Catalysed by nucleoside-diphosphate kinase: ndk.

Reaction sequence 3:
1. ADP => dADP. dADP + Thioredoxin disulfide + H2O <=> Thioredoxin + ADP (R02017, EC 1.17.4.1). Catalysed by ribonucleoside-diphosphate reductase alpha chain: nrdA; ribonucleoside-diphosphate reductase beta chain: nrdB.
2. dADP => dATP. ATP + dADP <=> ADP + dATP (R01137, EC 2.7.4.6). Catalysed by nucleoside-diphosphate kinase: ndk.
3. New starting compound: GDP => dGDP. dGDP + Thioredoxin disulfide + H2O <=> GDP + Thioredoxin (R02019, EC 1.17.4.1). Catalysed by ribonucleoside-diphosphate reductase alpha chain: nrdA; ribonucleoside-diphosphate reductase beta chain: nrdB.
4. dGDP => dGTP. ATP + dGDP <=> ADP + dGTP (R01857, EC 2.7.4.6). Catalysed by nucleoside-diphosphate kinase: ndk.
5. New starting compound: CDP => dCDP. dCDP + Thioredoxin disulfide + H2O <=> Thioredoxin + CDP (R02024, EC 1.17.4.1). Catalysed by ribonucleoside-diphosphate reductase alpha chain: nrdA; ribonucleoside-diphosphate reductase beta chain: nrdB.
6. dCDP <=> dCTP. ATP + dCDP <=> ADP + dCTP (R02326, EC 2.7.4.6). Catalysed by nucleoside-diphosphate kinase: ndk.
7. New starting compound: UDP => dUDP. Reaction R02018 (nrdA, nrdB), as in step 1 of reaction sequence 1.
8. dUDP <=> dUTP. Reaction R02331 (ndk), as in step 2 of reaction sequence 1.

Reaction sequence 4:
1. L-Glutamine => Carbamoyl phosphate. 2 ATP + L-Glutamine + HCO3- + H2O <=> 2 ADP + Orthophosphate + L-Glutamate + Carbamoyl phosphate (R00575, EC 6.3.5.5). Catalysed by carbamoyl-phosphate synthase large subunit: carB (IT774_10645), IT774_12420; carbamoyl-phosphate synthase small subunit: carA (IT774_10650).
2. Carbamoyl phosphate => N-Carbamoyl-L-aspartate. Carbamoyl phosphate + L-Aspartate <=> Orthophosphate + N-Carbamoyl-L-aspartate (R01397, EC 2.1.3.2). Catalysed by aspartate carbamoyltransferase catalytic subunit: IT774_15325.
3. N-Carbamoyl-L-aspartate <=> (S)-Dihydroorotate. (S)-Dihydroorotate + H2O <=> N-Carbamoyl-L-aspartate (R01993, EC 3.5.2.3). Catalysed by dihydroorotase: pyrC (IT774_01235).
4. (S)-Dihydroorotate <=> Orotate. (S)-Dihydroorotate + Quinone <=> Orotate + Hydroquinone (R01868, EC 1.3.5.2). Catalysed by dihydroorotate dehydrogenase: pyrD (IT774_08145).
5. Orotate + 5-Phospho-alpha-D-ribose 1-diphosphate <=> Orotidine 5'-phosphate. Orotidine 5'-phosphate + Diphosphate <=> Orotate + 5-Phospho-alpha-D-ribose 1-diphosphate (R01870, EC 2.4.2.10). Catalysed by orotate phosphoribosyltransferase: pyrE (IT774_16480).
6. Orotidine 5'-phosphate => UMP. Orotidine 5'-phosphate <=> UMP + CO2 (R00965, EC 4.1.1.23). Catalysed by orotidine-5'-phosphate decarboxylase: pyrF (IT774_07270).

Further reactions:
  Uracil => UMP. UMP + Diphosphate <=> Uracil + 5-Phospho-alpha-D-ribose 1-diphosphate (R00966, EC 2.4.2.9). Catalysed by uracil phosphoribosyltransferase: upp (IT774_03985).
  UMP => Uridine. UMP + H2O <=> Uridine + Orthophosphate (R00963, EC 3.1.3.5). Catalysed by 5'/3'-nucleotidase: surE (IT774_14635).
  Uridine => UMP. ATP + Uridine <=> ADP + UMP (R00964, EC 2.7.1.48). Catalysed by uridine kinase: udk (IT774_02120).
  Uridine => UMP. UTP + Uridine <=> UDP + UMP (R00967). Catalysed by uridine kinase: udk.
  Uridine => UMP. GTP + Uridine <=> GDP + UMP (R00968, EC 2.7.1.48). Catalysed by uridine kinase: udk.
  Uridine => UMP. ITP + Uridine <=> IDP + UMP (R00970). Catalysed by uridine kinase: udk.
  Uridine => UMP. dGTP + Uridine <=> dGDP + UMP (R01880). Catalysed by uridine kinase: udk.
  Uridine => UMP. dTTP + Uridine <=> dTDP + UMP (R02097). Catalysed by uridine kinase: udk.
  Uridine => UMP. dCTP + Uridine <=> dCDP + UMP (R02327). Catalysed by uridine kinase: udk.
  Uridine => UMP. dUTP + Uridine <=> dUDP + UMP (R02332). Catalysed by uridine kinase: udk.
  dUMP => dUDP. ATP + dUMP <=> ADP + dUDP (R02098, EC 2.7.4.9). Catalysed by dTMP kinase: IT774_09340.
  dUMP => Deoxyuridine. dUMP + H2O <=> Deoxyuridine + Orthophosphate (R02102, EC 3.1.3.5, 3.1.3.89). Catalysed by 5'/3'-nucleotidase: surE; 5'-deoxynucleotidase: yfbR (IT774_09245).
  Deoxyuridine => dUMP. ATP + Deoxyuridine <=> ADP + dUMP (R02099, EC 2.7.1.21). Catalysed by thymidine kinase: IT774_04005.
  dTMP => Thymidine. dTMP + H2O <=> Thymidine + Orthophosphate (R01569, EC 3.1.3.5, 3.1.3.89). Catalysed by 5'/3'-nucleotidase: surE; 5'-deoxynucleotidase: yfbR.
  Thymidine => dTMP. ATP + Thymidine <=> ADP + dTMP (R01567, EC 2.7.1.21). Catalysed by thymidine kinase: IT774_04005.
  dTTP => dTMP. dTTP + H2O <=> dTMP + Diphosphate (R11323, EC 3.6.1.9, 3.6.1.-). Catalysed by nucleoside triphosphate diphosphatase: mazG (IT774_13815); nucleoside triphosphate pyrophosphatase: maf (IT774_00760).
  UTP => UMP. UTP + H2O <=> UMP + Diphosphate (R00662, EC 3.6.1.9, 3.6.1.-). Catalysed by nucleoside triphosphate diphosphatase: mazG; nucleoside triphosphate pyrophosphatase: maf.
  CTP => CMP. CTP + H2O <=> CMP + Diphosphate (R00515, EC 3.6.1.9, 3.6.1.-). Catalysed by nucleoside triphosphate diphosphatase: mazG; nucleoside triphosphate pyrophosphatase: maf.
  Cytidine => CMP. ATP + Cytidine <=> ADP + CMP (R00513, EC 2.7.1.48). Catalysed by uridine kinase: udk.
  CMP => Cytidine. CMP + H2O <=> Cytidine + Orthophosphate (R00511, EC 3.1.3.5). Catalysed by 5'/3'-nucleotidase: surE.
  Cytidine => CMP. UTP + Cytidine <=> UDP + CMP (R00516). Catalysed by uridine kinase: udk.
  CMP <=> CDP. ATP + CMP <=> ADP + CDP (R00512, EC 2.7.4.25). Catalysed by CMP/dCMP kinase: cmk (IT774_07240).
  dCMP => Deoxycytidine. dCMP + H2O <=> Deoxycytidine + Orthophosphate (R01664, EC 3.1.3.5, 3.1.3.89). Catalysed by 5'/3'-nucleotidase: surE; 5'-deoxynucleotidase: yfbR.
  dCMP <=> dCDP. ATP + dCMP <=> ADP + dCDP (R01665, EC 2.7.4.25). Catalysed by CMP/dCMP kinase: cmk.
  2'-Deoxy-5-hydroxymethylcytidine-5'-diphosphate => 2'-Deoxy-5-hydroxymethylcytidine-5'-triphosphate. 2'-Deoxy-5-hydroxymethylcytidine-5'-diphosphate + ATP <=> 2'-Deoxy-5-hydroxymethylcytidine-5'-triphosphate + ADP (R00139, EC 2.7.4.6). Catalysed by nucleoside-diphosphate kinase: ndk.
  Deoxycytidine => Deoxyuridine. Deoxycytidine + H2O <=> Deoxyuridine + Ammonia (R02485, EC 3.5.4.5). Catalysed by cytidine deaminase: IT774_08785.
  dCTP => dUTP. dCTP + H2O <=> dUTP + Ammonia (R02325, EC 3.5.4.13). Catalysed by dCTP deaminase: dcd (IT774_06020).
  Cytidine => CMP. GTP + Cytidine <=> GDP + CMP (R00517, EC 2.7.1.48). Catalysed by uridine kinase: udk.
  Cytidine => CMP. dATP + Cytidine <=> dADP + CMP (R01548). Catalysed by uridine kinase: udk.
  Cytidine => Uridine. Cytidine + H2O <=> Uridine + Ammonia (R01878, EC 3.5.4.5). Catalysed by cytidine deaminase: IT774_08785.
  Cytidine => CMP. dGTP + Cytidine <=> dGDP + CMP (R02091). Catalysed by uridine kinase: udk.
  Cytidine => CMP. dCTP + Cytidine <=> dCDP + CMP (R02371). Catalysed by uridine kinase: udk.
  Cytidine => CMP. dUTP + Cytidine <=> dUDP + CMP (R02372). Catalysed by uridine kinase: udk.
  3'-UMP => Uridine. 3'-UMP + H2O <=> Uridine + Orthophosphate (R01877, EC 3.1.3.6). Catalysed by 5'/3'-nucleotidase: surE.
  3'-CMP => Cytidine. 3'-CMP + H2O <=> Cytidine + Orthophosphate (R02370, EC 3.1.3.6). Catalysed by 5'/3'-nucleotidase: surE.

Compounds on the reference map, across all species:
UDP; DNA; RNA; CMP; CTP; L-Glutamine; UTP; Urea; beta-Alanine; UMP; Uracil; CDP; 5-Phospho-alpha-D-ribose 1-diphosphate; Carbamoyl phosphate; Thymine; Thymidine; 3-Oxopropanoate; dCMP; Orotate; Uridine; (S)-Dihydroorotate; dTDP; dTMP; dUMP; Cytosine; Malonate; 5,6-Dihydrouracil; N-Carbamoyl-L-aspartate; dCTP; dTTP; dUTP; Cytidine; Deoxyuridine; 2-Deoxy-D-ribose 1-phosphate; dCDP; Barbiturate; Deoxycytidine; 3',5'-Cyclic CMP; 3-Hydroxypropanoate; Orotidine 5'-phosphate; Pseudouridine 5'-phosphate; (R)-3-Amino-2-methylpropanoate; dUDP; 3'-UMP; Carbamate; Pseudouridine; Methylmalonate; 2',3'-Cyclic CMP; 2',3'-Cyclic UMP; 5-Methylcytosine; 3-Ureidopropionate; 5-Hydroxymethyldeoxycytidylate; 5-Methylbarbiturate; 3'-CMP; P1,P4-Bis(5'-uridyl) tetraphosphate; 2'-Deoxy-5-hydroxymethylcytidine-5'-diphosphate; 2'-Deoxy-5-hydroxymethylcytidine-5'-triphosphate; 3-Oxo-3-ureidopropanoate; (Z)-3-Ureidoacrylate peracid; (Z)-3-Peroxyaminoacrylate; Aminoacrylate; Ureidoacrylate; 3-Oxo-3-ureidoisobutyrate; (R)-5,6-Dihydrothymine; (R)-3-Ureidoisobutyrate; 3',5'-Cyclic UMP

Name of this pathway: Pyrimidine metabolism - Salinimonas marina
KEGG pathway smaa00240
Class: Metabolism > Nucleotide metabolism

Modules complete in this genome:
  Pyrimidine ribonucleotide biosynthesis, UMP => UDP/UTP,CDP/CTP (M00052)
  Deoxyribonucleotide biosynthesis, ADP/GDP/CDP/UDP => dATP/dGTP/dCTP/dUTP (M00053)
  Pyrimidine deoxyribonucleotide biosynthesis, UDP => dTTP (M00938)

Related pathways:
  Pentose phosphate pathway; Arginine biosynthesis; Alanine, aspartate and glutamate metabolism; Valine, leucine and isoleucine degradation; beta-Alanine metabolism
